Urea degradation in Pseudacidovorax intermedius

Class: Nitrogen metabolism. Proteins placed by automatic annotation (unreviewed entries).

Sub-pathway: CO(2) and NH(3) from urea (urease route)
Step 1 of 1: urease (EC 3.5.1.5). Genes: ureC (NS331_24150, A0A147GLG3), ureA (NS331_24450, A0A147GLI7), ureB (NS331_24145, A0A147GLN8), ureC (DFR41_10864, A0A370F9W9), ureA (DFR41_10867, A0A370FAH9), ureB (DFR41_10865, A0A370FEX6)
  urea + 2 H2O + H(+) = hydrogencarbonate + 2 NH4(+) [RHEA:20557]
